Organism: Tyrannus savana. Proteins placed by automatic annotation (unreviewed entries).

Member: hyaluronan synthase (EC 2.4.1.212). Genes: Has2 (TYRSAV_R04960, A0A7L0WYR5)
  N-acetyl-beta-D-glucosaminyl-(1->4)-[hyaluronan](n) + UDP-alpha-D-glucuronate = [hyaluronan](n+1) + UDP + H(+) [RHEA:12528]
  [hyaluronan](n) + UDP-N-acetyl-alpha-D-glucosamine = N-acetyl-beta-D-glucosaminyl-(1->4)-[hyaluronan](n) + UDP + H(+) [RHEA:20465]

Pathway: hyaluronan biosynthesis (glycan biosynthesis) in Tyrannus savana.
